Methionine Metabolism in Neisseria arctica KH1503
Subsystem of EMBL GEMs Neisseria arctica KH1503, a genome-scale metabolic model of Neisseria arctica KH1503. It holds 20 reactions and 12 genes.
The model file names no subsystems; reactions are grouped by the subsystem or pathway that their identifiers have in BiGG, VMH, KEGG or MetaCyc, so a group may be only a fragment of its pathway.

- S-Adenosyl-L-homocysteine + H2O => Adenine + S-Ribosyl-L-homocysteine in the cytosol. S-adenosylhomocysteine nucleosidase (EC 3.2.2.9), encoded by WP_047761284.1.
- S-Ribosyl-L-homocysteine => 4,5-dihydroxy-2,3-pentanedione + L-Homocysteine in the cytosol. S-ribosylhomocysteine cleavage enzyme (EC 4.4.1.21), encoded by WP_047760814.1.
- 4,5-dihydroxy-2,3-pentanedione => H2O + 4-hydroxy-5-methyl-3(2H)-furanone in the cytosol. 4,5-dihydroxy-2,3-pentanedione cyclization (spontaneous), spontaneous (no gene).
- 5-Methyltetrahydrofolate + L-Homocysteine => H+ + L-Methionine + 5,6,7,8-Tetrahydrofolate in the cytosol. Methionine synthase (EC 2.1.1.13), encoded by WP_047761610.1.
- ATP + H2O + L-Methionine => S-Adenosyl-L-methionine + Phosphate + Diphosphate in the cytosol. Methionine adenosyltransferase (EC 2.5.1.6), encoded by WP_047761084.1.
- H2O + L-Methionine => 2-Oxobutanoate + Ammonium + Methanethiol in the cytosol. Methionine g lyase (EC 4.4.1.11), encoded by WP_047761268.1.
- Hydrogen peroxide + L-Methionine => H2O + L-Methionine Sulfoxide in the cytosol. Methionine oxidation (spontaneous), spontaneous (no gene).
- L-Methionine Sulfoxide + Reduced thioredoxin => H2O + L-Methionine + Oxidized thioredoxin in the cytosol. L-methionine-S-oxide reductase (EC 1.8.4.14), encoded by WP_047760277.1 or WP_047760392.1 or (WP_047760277.1 and WP_075968094.1).
- Hydrogen peroxide + L-Methionine => H2O + L-methionine-R-sulfoxide in the cytosol. Methionine oxidation 2 (spontaneous), spontaneous (no gene).
- L-methionine-R-sulfoxide + Reduced thioredoxin => H2O + L-Methionine + Oxidized thioredoxin in the cytosol. L-methionine-R-sulfoxide reductase (EC 1.8.4.14), encoded by WP_047760392.1 or WP_047760568.1 or (WP_047760568.1 and WP_075968094.1).
- 5-Methyltetrahydrofolate + L-Homocysteine => L-Methionine + 5,6,7,8-Tetrahydrofolate in the cytosol. METS (EC 2.1.1.13), encoded by WP_047761610.1.
- Acetyl-CoA + L-Homoserine <=> CoA + O Acetyl L homoserine in the cytosol. Homoserine O trans acetylase (EC 2.3.1.31), encoded by WP_047760128.1 and WP_047760129.1.
- Hydrogen sulfide + O Acetyl L homoserine => Acetate + H+ + L-Homocysteine in the cytosol. O acetylhomoserine  thiol  lyase (EC 2.5.1.49), encoded by WP_047761268.1.
- L-Cysteine + O Acetyl L homoserine => Acetate + L-Cystathionine + H+ in the cytosol. Metb1 (EC 2.5.1.48), encoded by WP_047761268.1.
- L-Cystathionine + H2O => 2-Oxobutanoate + L-Cysteine + Ammonium in the cytosol. Cystathionine g lyase (EC 4.4.1.1), encoded by WP_047761268.1.
- L-Cysteine + O-Succinyl-L-homoserine => L-Cystathionine + H+ + Succinate in the cytosol. O-succinylhomoserine lyase (L-cysteine) (EC 2.5.1.48), encoded by WP_047761268.1 or (WP_047760181.1 and WP_047761268.1).
- L-Cystathionine + H2O => L-Homocysteine + Ammonium + Pyruvate in the cytosol. Cystathionine b-lyase (EC 4.4.1.8), encoded by WP_047761268.1.
- L-Homoserine + Succinyl-CoA => CoA + O-Succinyl-L-homoserine in the cytosol. Homoserine O-succinyltransferase (EC 2.3.1.46), no gene assigned.
- Hydrogen sulfide + O-Succinyl-L-homoserine => H+ + L-Homocysteine + Succinate in the cytosol. O-succinylhomoserine lyase (H2S) (EC 2.5.1.48), encoded by WP_047761268.1.
- H2O + O-Succinyl-L-homoserine => 2-Oxobutanoate + H+ + Ammonium + Succinate in the cytosol. O succinylhomoserine lyase  elimination   reversible (EC 4.2.99.9), encoded by WP_047761268.1 or (WP_047760181.1 and WP_047761268.1).

Genes: WP_047761284.1, WP_047761268.1, WP_047760128.1, WP_047760129.1, WP_047761084.1, WP_047761610.1, WP_047760277.1, WP_047760392.1, WP_075968094.1, WP_047760568.1, WP_047760814.1, WP_047760181.1